Cytoskeleton organisation > plastid movement > WEB1-PMI2 actin filament reorganisation complex
Zoysia japonica ssp. nagirizaki, MapMan bin assignment (PLAZA 5.0)

Identifier: 20.5.7
Parent bin: Cytoskeleton organisation > plastid movement
Child terms with annotated genes: Cytoskeleton organisation > plastid movement > WEB1-PMI2 actin filament reorganisation complex > component WEB1 (1); Cytoskeleton organisation > plastid movement > WEB1-PMI2 actin filament reorganisation complex > component PMI2 (1)

Cytoskeleton organisation > plastid movement > WEB1-PMI2 actin filament reorganisation complex > component WEB1 (1):
- Zjn_sc00001.1.g03490.1.sm.mkhc

Cytoskeleton organisation > plastid movement > WEB1-PMI2 actin filament reorganisation complex > component PMI2 (1):
Zjn_sc00011.1.g00570.1.sm.mk
